Organism: Agrobacterium fabrum str. C58. Proteins placed by automatic annotation (unreviewed entries).

Sub-pathway: malonyl-CoA from acetyl-CoA
Step 1 of 1: biotin carboxylase (EC 6.3.4.14). Genes: accC (Atu4273, A9CGC7), accC (Atu1330, A9CJ83)
  N(6)-biotinyl-L-lysyl-[protein] + hydrogencarbonate + ATP = N(6)-carboxybiotinyl-L-lysyl-[protein] + ADP + phosphate + H(+) [RHEA:13501]

Pathway: malonyl-CoA biosynthesis (lipid metabolism) in Agrobacterium fabrum str. C58.
